sjapgem S.japonica carotenoid curated: peptidoglycan recycling I
Organism: Saccharina japonica
3 reactions and 10 genes.

1. glucosamine-1-phosphate acetyltransferase (2.3.1.157-RXN)
   acetyl-CoA + D-glucosamine 1-phosphate -> N-acetyl-α-D-glucosamine 1-phosphate + CoA + H+  (cytosol)
   Genes: SJ03148

2. N-acetylglucosamine-1-phosphate uridyltransferase (NAG1P-URIDYLTRANS-RXN)
   UTP + H+ + N-acetyl-α-D-glucosamine 1-phosphate -> diphosphate + UDP-N-acetyl-α-D-glucosamine  (cytosol)
   Genes: (SJ03148) or (SJ16454)

3. UDP-N-acetylmuramate:NADP+ oxidoreductase (UDPNACETYLMURAMATEDEHYDROG-RXN)
   NADPH + H+ + UDP-N-acetyl-α-D-glucosamine-enolpyruvate -> NADP+ + UDP-N-acetyl-α-D-muramate  (cytosol)
   Genes: (SJ21294) or (SJ03315) or (SJ03311) or (SJ20537) or (SJ19720) or (SJ21114) or (SJ21111) or (SJ21113)